Organism: Agrobacterium tomkonis CFBP 6623. Proteins placed by automatic annotation (unreviewed entries).

Sub-pathway: AMP from IMP
Step 1 of 2: adenylosuccinate synthase (EC 6.3.4.4). Genes: purA (AGR3A_Cc50005, A0A1S7QQK2)
  IMP + L-aspartate + GTP = N(6)-(1,2-dicarboxyethyl)-AMP + GDP + phosphate + 2 H(+) [RHEA:15753]
Step 2 of 2: adenylosuccinate lyase (EC 4.3.2.2). Genes: purB (AGR3A_Cc180045, A0A1S7NZ84)
  N(6)-(1,2-dicarboxyethyl)-AMP = fumarate + AMP [RHEA:16853]
  (2S)-2-[5-amino-1-(5-phospho-beta-D-ribosyl)imidazole-4-carboxamido]succinate = 5-amino-1-(5-phospho-beta-D-ribosyl)imidazole-4-carboxamide + fumarate [RHEA:23920]

Pathway: AMP biosynthesis via de novo pathway (purine metabolism) in Agrobacterium tomkonis CFBP 6623.
